Butanoate metabolism in Clostridium saccharobutylicum DSM 13864

Class: Lipid metabolism. Proteins placed by automatic annotation (unreviewed entries).

Other members. Genes: hbd (CLSA_c03600, U5MLG2)
